A KEGG organism pathway
Organism: Mycobacterium intracellulare MOTT-02 (Prokaryotes > Bacteria > Actinomycetota > Mycobacterium)
Derived from the reference map by orthology, which does not show that the pathway is active here.

Reactions
Sedoheptulose 7-phosphate <=> D-glycero-beta-D-manno-Heptose 7-phosphate (R05645, EC 5.3.1.28). Catalysed by D-sedoheptulose 7-phosphate isomerase: OCO_09900.
D-glycero-beta-D-manno-Heptose 1,7-bisphosphate => D-glycero-beta-D-manno-Heptose 1-phosphate. D-glycero-beta-D-manno-Heptose 1,7-bisphosphate + H2O <=> D-glycero-beta-D-manno-Heptose 1-phosphate + Orthophosphate (R05647, EC 3.1.3.82). Catalysed by D-glycero-D-manno-heptose 1,7-bisphosphate phosphatase: OCO_09910.
Sedoheptulose 7-phosphate <=> D-glycero-alpha-D-manno-Heptose 7-phosphate (R09769, EC 5.3.1.28). Catalysed by D-sedoheptulose 7-phosphate isomerase: OCO_09900.
D-glycero-alpha-D-manno-Heptose 7-phosphate => D-glycero-alpha-D-manno-Heptose 1,7-bisphosphate. D-glycero-alpha-D-manno-Heptose 7-phosphate + ATP <=> D-glycero-alpha-D-manno-Heptose 1,7-bisphosphate + ADP (R09770, EC 2.7.1.168). Catalysed by D-glycero-alpha-D-manno-heptose-7-phosphate kinase: OCO_09890.
D-glycero-alpha-D-manno-Heptose 1,7-bisphosphate => D-glycero-alpha-D-manno-Heptose 1-phosphate. D-glycero-alpha-D-manno-Heptose 1,7-bisphosphate + H2O <=> D-glycero-alpha-D-manno-Heptose 1-phosphate + Orthophosphate (R09771, EC 3.1.3.83). Catalysed by D-glycero-D-manno-heptose 1,7-bisphosphate phosphatase: OCO_09910.

This pathway is Lipopolysaccharide biosynthesis - Mycobacterium intracellulare MOTT-02.
KEGG pathway mit00540
Class: Metabolism > Glycan biosynthesis and metabolism
